Organism: Duffyella gerundensis AR, genome GCF_020342335.1 (Gammaproteobacteria); 11 of 11 orthologous groups of one pathway present.

- IlvA, Threonine deaminase (COG1171; EC 4.3.1.19): J9874_RS16400 (WP_067426802.1, 515 aa), J9874_RS19300 (WP_225701867.1, 300 aa), J9874_RS19965 (WP_173645407.1, 330 aa)
- IlvB, Acetolactate synthase large subunit (COG0028; EC 2.2.1.6): J9874_RS05700 (WP_209501789.1, 597 aa), J9874_RS10600 (WP_225700826.1, 573 aa), J9874_RS13505 (WP_187485859.1, 574 aa), J9874_RS16420 (WP_067426794.1, 548 aa), J9874_RS17550 (WP_067435815.1, 558 aa)
- IlvH, Acetolactate synthase small subunit (COG0440; EC 2.2.1.6): J9874_RS13500 (WP_067427939.1, 163 aa)
- IlvC, Ketol-acid reductoisomerase (COG0059; EC 1.1.1.86): J9874_RS16390 (WP_067426804.1, 491 aa)
- IlvD, Dihydroxyacid dehydratase (COG0129; EC 4.2.1.9): J9874_RS16405 (WP_067426801.1, 616 aa)
- LeuA, Isopropylmalate synthase (COG0119; EC 2.3.3.13): J9874_RS13515 (WP_067427935.1, 521 aa), J9874_RS19250 (WP_225701860.1, 556 aa)
- LeuC, 3-isopropylmalate dehydratase large subunit (COG0065; EC 4.2.1.33): J9874_RS13525 (WP_225700999.1, 465 aa)
- LeuD, 3-isopropylmalate dehydratase small subunit (COG0066; EC 4.2.1.33): J9874_RS13530 (WP_187485857.1, 201 aa)
- IlvE, Branched-chain amino acid aminotransferase (COG0115; EC 2.6.1.42): J9874_RS09690 (WP_067429636.1, 270 aa), J9874_RS16410 (WP_067426799.1, 309 aa)
- AspB, Alanine aminotransferase (COG0436; EC 2.6.1.2): J9874_RS04340 (WP_225701451.1, 408 aa), J9874_RS04710 (WP_067432441.1, 405 aa), J9874_RS07645 (WP_225701656.1, 389 aa), J9874_RS12720 (WP_187486249.1, 386 aa), J9874_RS19360 (WP_225701877.1, 541 aa)
- TyrB, Aromatic amino acid transferase (COG1448; EC 2.6.1.57): J9874_RS01305 (WP_187486454.1, 397 aa), J9874_RS10400 (WP_225700813.1, 396 aa)

Pathway or system: Isoleucine, leucine, valine biosynthesis.
